Lipid metabolism > galactolipid and sulfolipid biosynthesis
Setaria viridis, MapMan bin assignment (PLAZA 5.0)

Identifier: 5.3
Parent bin: Lipid metabolism
Child terms with annotated genes: Lipid metabolism > galactolipid and sulfolipid biosynthesis > phosphatidate phosphatase (2); Lipid metabolism > galactolipid and sulfolipid biosynthesis > monogalactosyldiacylglycerol synthase (MGD) (3); Lipid metabolism > galactolipid and sulfolipid biosynthesis > digalactosyldiacylglycerol synthase (DGD) (5); Lipid metabolism > galactolipid and sulfolipid biosynthesis > galactolipid galactosyltransferase (SFR2) (1); Lipid metabolism > galactolipid and sulfolipid biosynthesis > plastidial UDP-glucose pyrophosphorylase (1); Lipid metabolism > galactolipid and sulfolipid biosynthesis > UDP-sulfoquinovose synthase (1); Lipid metabolism > galactolipid and sulfolipid biosynthesis > UDP-sulfoquinovose:DAG sulfoquinovosyltransferase (3)

Lipid metabolism > galactolipid and sulfolipid biosynthesis > phosphatidate phosphatase (2):
- LOC117847336 (phosphatidate phosphatase PAH1)
- LOC117866792 (uncharacterized LOC117866792)

Lipid metabolism > galactolipid and sulfolipid biosynthesis > monogalactosyldiacylglycerol synthase (MGD) (3):
- LOC117841430 (probable monogalactosyldiacylglycerol synthase 3, chloroplastic)
- LOC117844563 (probable monogalactosyldiacylglycerol synthase 1, chloroplastic)
- LOC117860076 (probable monogalactosyldiacylglycerol synthase 2, chloroplastic)

Lipid metabolism > galactolipid and sulfolipid biosynthesis > digalactosyldiacylglycerol synthase (DGD) (5):
- LOC117833394 (digalactosyldiacylglycerol synthase 1, chloroplastic)
- LOC117837228 (digalactosyldiacylglycerol synthase 2, chloroplastic)
- LOC117865002 (digalactosyldiacylglycerol synthase 1, chloroplastic)
- LOC117857095 (digalactosyldiacylglycerol synthase 1, chloroplastic)
- LOC117838290 (digalactosyldiacylglycerol synthase 2, chloroplastic)

Lipid metabolism > galactolipid and sulfolipid biosynthesis > galactolipid galactosyltransferase (SFR2) (1):
LOC117866445

Lipid metabolism > galactolipid and sulfolipid biosynthesis > plastidial UDP-glucose pyrophosphorylase (1):
- LOC117848825 (UTP--glucose-1-phosphate uridylyltransferase 3, chloroplastic)

Lipid metabolism > galactolipid and sulfolipid biosynthesis > UDP-sulfoquinovose synthase (1):
LOC117848169

Lipid metabolism > galactolipid and sulfolipid biosynthesis > UDP-sulfoquinovose:DAG sulfoquinovosyltransferase (3):
- LOC117840100 (sulfoquinovosyl transferase SQD2)
- LOC117845653 (sulfoquinovosyl transferase SQD2)
- LOC117856867 (sulfoquinovosyl transferase SQD2)
